# Teichoic acid biosynthesis - Paenibacillus sp. JDR-2
KEGG pathway pjd00552
Organism: Paenibacillus sp. JDR-2 (Prokaryotes > Bacteria > Bacilli > Paenibacillus)
The steps and any description are KEGG's general ones. This genome's genes are matched to them by orthology.
Class: Metabolism > Glycan biosynthesis and metabolism

Teichoic acids (TAs) are a class of cell surface glycopolymers found in the cell wall of Gram-positive bacteria. They are anionic polymers consisting of glycerol phosphate (GroP) or ribitol phosphate (RboP) repeat units linked by phosphodiester bonds. There are two types of teichoic acids: wall teichoic acid (WTA), which is attached to peptidoglycan by a disaccharide linkage unit, and lipoteichoic acid (LTA), which is attached to the plasma membrane by the Glc-DAG anchor. The repat units of both WTA and LTA may further be modified by glycosyl residues and/or D-alanine esters, generating structural variations.

## Reactions
di-trans,poly-cis-Undecaprenyl diphosphate => di-trans,poly-cis-Undecaprenyl phosphate. di-trans,poly-cis-Undecaprenyl diphosphate + H2O <=> di-trans,poly-cis-Undecaprenyl phosphate + Orthophosphate (R05627, EC 3.6.1.27). Catalysed by undecaprenyl-diphosphatase: Pjdr2_3334, Pjdr2_1697; undecaprenyl-diphosphatase: Pjdr2_1285, Pjdr2_5541.
UDP-N-acetyl-D-glucosamine + di-trans,poly-cis-Undecaprenyl phosphate => N-Acetyl-alpha-D-glucosaminyl-diphospho-ditrans,octacis-undecaprenol. UDP-N-acetyl-D-glucosamine + di-trans,poly-cis-Undecaprenyl phosphate <=> N-Acetyl-alpha-D-glucosaminyl-diphospho-ditrans,octacis-undecaprenol + UMP (R12859, EC 2.7.8.33). Catalysed by UDP-GlcNAc:undecaprenyl-phosphate/decaprenyl-phosphate GlcNAc-1-phosphate transferase: Pjdr2_5783.
N-Acetyl-alpha-D-glucosaminyl-diphospho-ditrans,octacis-undecaprenol + UDP-N-acetyl-D-mannosamine => N-Acetyl-beta-D-mannosaminyl-(1->4)-N-acetyl-alpha-D-glucosaminyl-diphospho-ditrans,octacis-undecaprenol. UDP-N-acetyl-D-mannosamine + N-Acetyl-alpha-D-glucosaminyl-diphospho-ditrans,octacis-undecaprenol <=> N-Acetyl-beta-D-mannosaminyl-(1->4)-N-acetyl-alpha-D-glucosaminyl-diphospho-ditrans,octacis-undecaprenol + UDP (R06129, EC 2.4.1.187). Catalysed by N-acetylglucosaminyldiphosphoundecaprenol N-acetyl-beta-D-mannosaminyltransferase: Pjdr2_5784.
UDP-D-glucose + 1,2-Diacyl-sn-glycerol => beta-Glc-DAG. UDP-D-glucose + 1,2-Diacyl-sn-glycerol <=> UDP + beta-Glc-DAG (R12898, EC 2.4.1.315). Catalysed by processive 1,2-diacylglycerol beta-glucosyltransferase: Pjdr2_0466, Pjdr2_5001.
UDP-D-glucose + beta-Glc-DAG => Glc2-DAG. UDP-D-glucose + beta-Glc-DAG <=> UDP + Glc2-DAG (R12899, EC 2.4.1.315). Catalysed by processive 1,2-diacylglycerol beta-glucosyltransferase: Pjdr2_0466, Pjdr2_5001.
Phosphatidylglycerol + Glc2-DAG => GroP-Glc2DAG. Phosphatidylglycerol + Glc2-DAG <=> 1,2-Diacyl-sn-glycerol + GroP-Glc2DAG (R12900, EC 2.7.8.20). Catalysed by lipoteichoic acid synthase: Pjdr2_2091.
Phosphatidylglycerol + GroP-Glc2DAG => Polyglycerolphosphate lipoteichoic acid. n Phosphatidylglycerol + GroP-Glc2DAG <=> n 1,2-Diacyl-sn-glycerol + Polyglycerolphosphate lipoteichoic acid (R12901). Catalysed by lipoteichoic acid synthase: Pjdr2_2091.
Phosphatidylglycerol + GroP-Gal-Glc-DAG => Polyglycerolphosphate lipoteichoic acid. n Phosphatidylglycerol + GroP-Gal-Glc-DAG <=> n 1,2-Diacyl-sn-glycerol + Polyglycerolphosphate lipoteichoic acid (R12813). Catalysed by lipoteichoic acid synthase: Pjdr2_2091.

## Other genes on the map
Pjdr2_3915: cell envelope-related transcriptional attenuator [K01005; EC 2.7.8.-]
Pjdr2_4992: cell envelope-related transcriptional attenuator [K01005; EC 2.7.8.-]
Pjdr2_0826: cell envelope-related transcriptional attenuator [K01005; EC 2.7.8.-]

## Compounds on the reference map, across all species
UDP-N-acetyl-alpha-D-glucosamine; Choline; D-Alanine; CDP-choline; Phosphatidylglycerol; CDP-glycerol; Choline phosphate; 1,2-Diacyl-sn-glycerol; CDP-ribitol; di-trans,poly-cis-Undecaprenyl diphosphate; UDP-2-acetamido-4-dehydro-2,6-dideoxyglucose; di-trans,poly-cis-Undecaprenyl phosphate; N-Acetyl-beta-D-mannosaminyl-(1->4)-N-acetyl-alpha-D-glucosaminyl-diphospho-ditrans,octacis-undecaprenol; UDP-D-glucose; UDP-D-galactose; UDP-N-acetyl-D-glucosamine; UDP-N-acetyl-D-galactosamine; UDP-N-acetyl-D-mannosamine; beta-GlcNAc-P-undecaprenol; N-Acetyl-alpha-D-glucosaminyl-diphospho-ditrans,octacis-undecaprenol; 4-O-[(2R)-1-Glycerophospho]-N-acetyl-beta-D-mannosaminyl-(1->4)-N-acetyl-alpha-D-glucosaminyl-diphospho-ditrans,octacis-undecaprenol; PolyGroP-WTA; alpha-Glycosylated WTA; Und-PP-GlcNAc-ManNAc-GroP-RboP; PolyRboP-WTA; beta-Glycosylated WTA; (Ala)1 (Glc)1 (GlcNAc)1 (Gro)1 (ManNAc)1 (Rib-ol)2 (*)1 (P)3 (PP-Und)1; (GlcNAc)1 (Gro)2 (ManNAc)1 (P)2 (PP-Und)1; (GlcNAc)1 (Gro)2 (ManNAc)1 (Rib-ol)1 (*)1 (P)3 (PP-Und)1; alpha-O-GlcNAcylated WTA; (Ala)1 (GlcNAc)2 (Gro)2 (ManNAc)1 (Rib-ol)1 (*)1 (P)3 (PP-Und)1; beta-O-GlcNAcylated WTA; (Ala)1 (GlcNAc)2 (Gro)2 (ManNAc)1 (Rib-ol)1 (*)1 (P)3 (PP-Und)1; (GlcNAc)2 (Gro)2 (ManNAc)1 (Rib-ol)1 (*)1 (P)3 (PP-Und)1; (Ala)1 (GlcNAc)2 (Gro)2 (ManNAc)1 (Rib-ol)1 (*)1 (P)3 (PP-Und)1; (Ala)1 (Glc)1 (GlcNAc)1 (Gro)2 (ManNAc)1 (*)1 (P)2 (PP-Und)1; beta-Glc-DAG; Glc2-DAG; GroP-Glc2DAG; Polyglycerolphosphate lipoteichoic acid; (DAG)1 (Glc)2 (GlcNAc)1 (Gro)2 (*)1 (P)2; (Ala)1 (DAG)1 (Glc)2 (GlcNAc)1 (Gro)2 (*)1 (P)2; alpha-Glc-DAG; GalGlc-DAG; GroP-Gal-Glc-DAG; Polyglycerolphosphate lipoteichoic acid; Und-P-Gal; (DAG)1 (Gal)2 (Glc)1 (Gro)2 (*)1 (P)2; (Ala)1 (DAG)1 (Gal)2 (Glc)1 (Gro)2 (*)1 (P)2; UDP-AATGal; (FucNAc4N)1 (PP-Und)1; (FucNAc4N)1 (Glc)1 (PP-Und)1; (FucNAc4N)1 (Glc)1 (Rib-ol)1 (P)1 (PP-Und)1; (FucNAc4N)1 (GalNAc)1 (Glc)1 (Rib-ol)1 (P)1 (PP-Und)1; (FucNAc4N)1 (GalNAc)2 (Glc)1 (Rib-ol)1 (P)1 (PP-Und)1; (Cho)1 (FucNAc4N)1 (GalNAc)2 (Glc)1 (Rib-ol)1 (P)2 (PP-Und)1; (Cho)2 (FucNAc4N)1 (GalNAc)2 (Glc)1 (Rib-ol)1 (P)3 (PP-Und)1; (Cho)4 (FucNAc4N)2 (GalNAc)4 (Glc)2 (Rib-ol)2 (*)1 (P)6 (PP-Und)1; (Cho)4 (DAG)1 (FucNAc4N)2 (GalNAc)4 (Glc)3 (Rib-ol)2 (*)1 (P)6

## Related pathways
Glycerolipid metabolism; Terpenoid backbone biosynthesis
